EMBL GEMs Streptomyces glauciniger CGMCC 4 1858: Nucleotide Salvage Pathway
Organism: Streptomyces glauciniger CGMCC 4 1858
115 reactions and 79 genes.
The model file names no subsystems; reactions are grouped by the subsystem or pathway that their identifiers have in BiGG, VMH, KEGG or MetaCyc, so a group may be only a fragment of its pathway.

1. 2',3'-cyclic-nucleotide phosphodiesterase (UMP) (periplasm) (23PDE2pp), EC 3.1.4.16
   2',3'-Cyclic UMP + H2O => 3'-UMP + H+  (periplasm)
   Genes: WP_089221973.1

2. 3'-nucleotidase (UMP) (periplasm) (3NTD2pp), EC 3.1.3.6
   3'-UMP + H2O => Phosphate + Uridine  (periplasm)
   Genes: WP_089221973.1

3. 2',3'-cyclic-nucleotide phosphodiesterase (CMP) (periplasm) (23PDE4pp), EC 3.1.4.16
   2',3'-Cyclic CMP + H2O => 3'-cmp + H+  (periplasm)
   Genes: WP_089221973.1

4. 3'-nucleotidase (CMP) (periplasm) (3NTD4pp), EC 3.1.3.6
   3'-cmp + H2O => Cytidine + Phosphate  (periplasm)
   Genes: WP_089221973.1

5. 2',3'-cyclic-nucleotide phosphodiesterase (AMP) (periplasm) (23PDE7pp), EC 3.1.4.16
   2',3'-Cyclic AMP + H2O => 3'-AMP + H+  (periplasm)
   Genes: WP_089221973.1

6. 3'-nucleotidase (AMP) (periplasm) (3NTD7pp), EC 3.1.3.6
   3'-AMP + H2O => Adenosine + Phosphate  (periplasm)
   Genes: WP_089221973.1

7. 2',3'-cyclic-nucleotide phosphodiesterase (GMP) (periplasm) (23PDE9pp), EC 3.1.4.16
   2',3'-Cyclic GMP + H2O => 3'-GMP + H+  (periplasm)
   Genes: WP_089221973.1

8. 3'-nucleotidase (GMP) (periplasm) (3NTD9pp), EC 3.1.3.6
   3'-GMP + H2O => Guanosine + Phosphate  (periplasm)
   Genes: WP_089221973.1

9. Adenylate kinase (ADK1), EC 2.7.4.3
   AMP + ATP <=> 2 ADP  (cytosol)
   Genes: WP_089226448.1

10. Adentylate kinase (GTP) (ADK3), EC 2.7.4.4
   AMP + GTP <=> ADP + GDP  (cytosol)
   Genes: WP_089226448.1

11. Adenylate cyclase (ADNCYC), EC 4.6.1.1
   ATP => CAMP + Diphosphate  (cytosol)
   Genes: WP_089224317.1 or WP_089224478.1

12. 3',5'-cyclic-nucleotide phosphodiesterase (PDE1), EC 3.1.4.53
   CAMP + H2O => AMP + H+  (cytosol)
   Genes: WP_089227021.1

13. ADPribose diphosphatase (ADPRDP), EC 3.6.1.13
   ADPribose + H2O => AMP + 2 H+ + Alpha-D-Ribose 5-phosphate  (cytosol)
   Genes: WP_089222155.1 or WP_089223089.1 or WP_089225728.1 or WP_089226272.1 or WP_089226752.1 or WP_089226843.1

14. ATP amine hydrolysis (spontaneous) (ATPHs), EC 3.5.4.18
   ATP + H+ + H2O => ITP + Ammonium  (cytosol)
   Genes: none (spontaneous)

15. Adentylate kinase (ITP) (ADK4)
   AMP + ITP <=> ADP + IDP  (cytosol)
   Genes: WP_089226448.1

16. Nucleoside-triphosphatase (ITP) (NTP10), EC 3.6.1.5
   H2O + ITP => H+ + IDP + Phosphate  (cytosol)
   Genes: WP_089222913.1

17. Nucleoside triphosphate pyrophosphorylase (itp) (NTPP9), EC 3.6.1.8
   H2O + ITP => H+ + IMP + Diphosphate  (cytosol)
   Genes: rdgB [WP_089225831_1]

18. Cytosine deaminase (CSND), EC 3.5.4.1
   Cytosine + H+ + H2O => Ammonium + Uracil  (cytosol)
   Genes: WP_089225336.1 or OIE69_RS18295 [WP_089226350_1] or WP_089226421.1

19. Pyrimidine-nucleoside phosphorylase (uracil) (PYNP2r), EC 2.4.2.3
   Phosphate + Uridine <=> Alpha-D-Ribose 1-phosphate + Uracil  (cytosol)
   Genes: WP_089226150.1

20. Purine-nucleoside phosphorylase (Adenosine) (PUNP1), EC 2.4.2.1
   Adenosine + Phosphate <=> Adenine + Alpha-D-Ribose 1-phosphate  (cytosol)
   Genes: OIE69_RS16760 [WP_018561312_1]

21. Adenine deaminase (ADD), EC 3.5.4.2
   Adenine + H+ + H2O => Hypoxanthine + Ammonium  (cytosol)
   Genes: WP_089228189.1

22. Hypoxanthine dehydrogenase (HXAND), EC 1.17.1.4
   H2O + Hypoxanthine + Nicotinamide adenine dinucleotide => H+ + Nicotinamide adenine dinucleotide - reduced + Xanthine  (cytosol)
   Genes: WP_089222888.1 or WP_089222890.1

23. Purine-nucleoside phosphorylase (Xanthosine) (PUNP7), EC 2.4.2.1
   Phosphate + Xanthosine <=> Alpha-D-Ribose 1-phosphate + Xanthine  (cytosol)
   Genes: OIE69_RS16760 [WP_018561312_1]

24. Purine-nucleoside phosphorylase (Guanosine) (PUNP3), EC 2.4.2.15
   Guanosine + Phosphate <=> Guanine + Alpha-D-Ribose 1-phosphate  (cytosol)
   Genes: OIE69_RS16760 [WP_018561312_1]

25. Guanine deaminase (GUAD), EC 3.5.4.3
   Guanine + H+ + H2O => Ammonium + Xanthine  (cytosol)
   Genes: WP_089226769.1

26. Xanthine dehydrogenase (XAND), EC 1.17.1.4
   H2O + Nicotinamide adenine dinucleotide + Xanthine => H+ + Nicotinamide adenine dinucleotide - reduced + Urate  (cytosol)
   Genes: WP_089222888.1 or WP_089222890.1 or WP_089228915.1

27. Xanthine phosphoribosyltransferase (XPPT), EC 2.4.2.8
   5-Phospho-alpha-D-ribose 1-diphosphate + Xanthine => Diphosphate + Xanthosine 5'-phosphate  (cytosol)
   Genes: WP_089229316.1

28. 5'-nucleotidase (XMP) (NTD10), EC 3.1.3.5
   H2O + Xanthosine 5'-phosphate => Phosphate + Xanthosine  (cytosol)
   Genes: WP_089221973.1

29. Guanine phosphoribosyltransferase (GUAPRT), EC 2.4.2.8
   Guanine + 5-Phospho-alpha-D-ribose 1-diphosphate => GMP + Diphosphate  (cytosol)
   Genes: WP_089227759.1 or WP_089229316.1

30. Guanylate kinase (GMP:ATP) (GK1), EC 2.7.4.8
   ATP + GMP <=> ADP + GDP  (cytosol)
   Genes: WP_089227790.1

31. 5'-nucleotidase (GMP) (NTD9), EC 3.1.3.5
   GMP + H2O => Guanosine + Phosphate  (cytosol)
   Genes: WP_089221973.1

32. Purine-nucleoside phosphorylase (Deoxyguanosine) (PUNP4), EC 2.4.2.4
   Deoxyguanosine + Phosphate <=> 2-Deoxy-D-ribose 1-phosphate + Guanine  (cytosol)
   Genes: OIE69_RS16760 [WP_018561312_1]

33. Purine-nucleoside phosphorylase (Deoxyadenosine) (PUNP2), EC 2.4.2.1
   Deoxyadenosine + Phosphate <=> 2-Deoxy-D-ribose 1-phosphate + Adenine  (cytosol)
   Genes: OIE69_RS16760 [WP_018561312_1]

34. Purine-nucleoside phosphorylase (Deoxyinosine) (PUNP6), EC 2.4.2.4
   Deoxyinosine + Phosphate <=> 2-Deoxy-D-ribose 1-phosphate + Hypoxanthine  (cytosol)
   Genes: OIE69_RS16760 [WP_018561312_1]

35. Thymidine phosphorylase (TMDPP), EC 2.4.2.4
   Phosphate + Thymidine <=> 2-Deoxy-D-ribose 1-phosphate + Thymine  (cytosol)
   Genes: WP_089224341.1

36. Hypoxanthine phosphoribosyltransferase (Hypoxanthine) (HXPRT), EC 2.4.2.8
   Hypoxanthine + 5-Phospho-alpha-D-ribose 1-diphosphate => IMP + Diphosphate  (cytosol)
   Genes: hpt [WP_037731546_1] or WP_089229316.1

37. Purine-nucleoside phosphorylase (Inosine) (PUNP5), EC 2.4.2.15
   Inosine + Phosphate <=> Hypoxanthine + Alpha-D-Ribose 1-phosphate  (cytosol)
   Genes: OIE69_RS16760 [WP_018561312_1]

38. Adenine phosphoribosyltransferase (ADPT), EC 2.4.2.8
   Adenine + 5-Phospho-alpha-D-ribose 1-diphosphate => AMP + Diphosphate  (cytosol)
   Genes: WP_089227759.1

39. Pyrimidine oxygenase (PYROX)
   H+ + Nicotinamide adenine dinucleotide - reduced + O2 + Uracil => Nicotinamide adenine dinucleotide + Ureidoacrylate peracid  (cytosol)
   Genes: (WP_037731795.1 and WP_089228541.1) or (WP_089228541.1 and WP_089229136.1)

40. Peroxyureidoacrylate hydrolase (URACPAH), EC 3.5.1.110
   H2O + Ureidoacrylate peracid => Carbamate + H+ + Peroxyaminoacrylate  (cytosol)
   Genes: WP_089225534.1

41. Carbamate deaminase (CBMD), EC 4.2.1.104
   Carbamate + 2 H+ => CO2 + Ammonium  (cytosol)
   Genes: none (spontaneous)

42. Peroxyaminoacrylate reductase (POAACR)
   Nicotinamide adenine dinucleotide - reduced + Peroxyaminoacrylate => 3-Aminoacrylate + H2O + Nicotinamide adenine dinucleotide  (cytosol)
   Genes: WP_089225244.1

43. 3-aminoacrylate hydrolase (3AMACHYD), EC 3.5.1.-
   3-Aminoacrylate + H+ + H2O => Malonate semialdehyde + Ammonium  (cytosol)
   Genes: WP_089222344.1 or WP_089223158.1 or WP_089226070.1

44. Uracil phosphoribosyltransferase (UPPRT), EC 2.4.2.9
   5-Phospho-alpha-D-ribose 1-diphosphate + Uracil => Diphosphate + UMP  (cytosol)
   Genes: WP_089225456.1 or WP_089227782.1

45. 5'-nucleotidase (UMP) (NTD2), EC 3.1.3.5
   H2O + UMP => Phosphate + Uridine  (cytosol)
   Genes: WP_089221973.1 or WP_089223373.1 or WP_089224495.1 or WP_089224984.1

46. Uridine kinase  ATPUridine (URIK1), EC 2.7.1.48
   ATP + Uridine => ADP + H+ + UMP  (cytosol)
   Genes: WP_089221621.1 or WP_089221873.1

47. UMP kinase (UMPK), EC 2.7.4.4
   ATP + UMP <=> ADP + UDP  (cytosol)
   Genes: WP_089224939.1 or WP_089226297.1

48. Uridine kinase (GTP:Uridine) (URIK2), EC 2.7.1.48
   GTP + Uridine => GDP + H+ + UMP  (cytosol)
   Genes: WP_089221621.1 or WP_089221873.1

49. Cytidylate kinase (CMP) (CYTK1), EC 2.7.4.25
   ATP + CMP <=> ADP + CDP  (cytosol)
   Genes: WP_089226297.1

50. Nucleoside-diphosphate kinase (ATP:CDP) (NDPK3), EC 2.7.4.6
   ATP + CDP <=> ADP + CTP  (cytosol)
   Genes: WP_089226925.1

51. Nucleoside-triphosphatase (CTP) (NTP5), EC 3.6.1.5
   CTP + H2O => CDP + H+ + Phosphate  (cytosol)
   Genes: WP_089222913.1

52. Ribonucleoside-diphosphate reductase (CDP) (RNDR3), EC 1.17.4.1
   CDP + Reduced thioredoxin => DCDP + H2O + Oxidized thioredoxin  (cytosol)
   Genes: WP_089223473.1 or WP_089224446.1 or trxA [WP_089225436_1] or WP_089228386.1

53. Cytidylate kinase (dCMP) (CYTK2), EC 2.7.4.25
   ATP + DCMP <=> ADP + DCDP  (cytosol)
   Genes: WP_089226297.1

54. Nucleoside-diphosphate kinase (ATP:dCDP) (NDPK7), EC 2.7.4.6
   ATP + DCDP <=> ADP + DCTP  (cytosol)
   Genes: WP_089226925.1

55. DCTP deaminase (DCTPD), EC 3.5.4.13
   DCTP + H+ + H2O => DUTP + Ammonium  (cytosol)
   Genes: dcd [WP_089229317_1]

56. DUTP diphosphatase (DUTPDP), EC 3.6.1.23
   DUTP + H2O => DUMP + H+ + Diphosphate  (cytosol)
   Genes: WP_018561843.1 or WP_089222280.1

57. 5'-nucleotidase (dUMP) (NTD1), EC 3.1.3.89
   DUMP + H2O => Deoxyuridine + Phosphate  (cytosol)
   Genes: WP_089221973.1 or WP_089223373.1 or WP_089224495.1 or WP_089224984.1

58. Deoxyuridine kinase (ATP:Deoxyuridine) (DURIK1), EC 2.7.1.21
   ATP + Deoxyuridine => ADP + DUMP + H+  (cytosol)
   Genes: WP_089223059.1 or WP_089229506.1

59. Thymidylate synthase (TMDS), EC 2.1.1.45
   DUMP + 5,10-Methylenetetrahydrofolate => 7,8-Dihydrofolate + DTMP  (cytosol)
   Genes: WP_089226091.1

60. DTMP kinase (DTMPK), EC 2.7.4.9
   ATP + DTMP <=> ADP + DTDP  (cytosol)
   Genes: WP_089225256.1

61. Nucleoside-diphosphate kinase (ATP:dTDP) (NDPK4), EC 2.7.4.6
   ATP + DTDP <=> ADP + DTTP  (cytosol)
   Genes: WP_089226925.1

62. Nucleoside triphosphate pyrophosphorylase (dttp) (NTPP7), EC 3.6.1.19
   DTTP + H2O => DTMP + H+ + Diphosphate  (cytosol)
   Genes: WP_089222280.1

63. 5'-nucleotidase (dTMP) (NTD5), EC 3.1.3.89
   DTMP + H2O => Phosphate + Thymidine  (cytosol)
   Genes: WP_089221973.1 or WP_089223373.1 or WP_089224495.1 or WP_089224984.1

64. Thymidine kinase (ATP:thymidine) (TMDK1), EC 2.7.1.21
   ATP + Thymidine => ADP + DTMP + H+  (cytosol)
   Genes: WP_089223059.1 or WP_089229506.1

65. Nucleoside-diphosphate kinase (ATP:dUDP) (NDPK6), EC 2.7.4.6
   ATP + DUDP <=> ADP + DUTP  (cytosol)
   Genes: WP_089226925.1

66. Nucleoside triphosphate pyrophosphorylase (dctp) (NTPP3), EC 3.6.1.65
   DCTP + H2O => DCMP + H+ + Diphosphate  (cytosol)
   Genes: WP_089222280.1 or WP_089224165.1 or WP_089227720.1 or WP_089228280.1

67. 5'-nucleotidase (dCMP) (NTD3), EC 3.1.3.89
   DCMP + H2O => Deoxycytidine + Phosphate  (cytosol)
   Genes: WP_089221973.1

68. Deoxycytidine deaminase (DCYTD), EC 3.5.4.5
   Deoxycytidine + H+ + H2O => Deoxyuridine + Ammonium  (cytosol)

69. Nucleoside triphosphate pyrophosphorylase (ctp) (NTPP4), EC 3.6.1.8
   CTP + H2O => CMP + H+ + Diphosphate  (cytosol)
   Genes: WP_089222280.1 or WP_089224165.1 or WP_089227720.1 or WP_089228280.1

70. Diguanylate cyclase (DGUNC)
   2 GTP => 2 Diphosphate + Cyclic diguanosine monophosphate  (cytosol)
   Genes: WP_089222240.1 or WP_089222742.1 or WP_089223342.1 or WP_089224315.1 or WP_089225870.1 or WP_089226056.1 or WP_089227625.1 or WP_089227695.1

71. GTP diphosphohydrolase (GTPH1), EC 3.6.1.5
   GTP + 2 H2O => GMP + 2 H+ + 2 Phosphate  (cytosol)
   Genes: WP_089227760.1

72. GTP amine hydrolysis (spontaneous) (GTPHs)
   GTP + H+ + H2O => Ammonium + XTP  (cytosol)
   Genes: none (spontaneous)

73. Nucleoside triphosphate pyrophosphorylase (xtp) (NTPP11), EC 3.6.1.66
   H2O + XTP => H+ + Diphosphate + Xanthosine 5'-phosphate  (cytosol)
   Genes: rdgB [WP_089225831_1]

74. Guanylate cyclase (GUACYC), EC 4.6.1.2
   GTP => 3',5'-Cyclic GMP + Diphosphate  (cytosol)
   Genes: WP_089224478.1

75. 3',5'-cyclic-nucleotide phosphodiesterase (PDE4), EC 3.1.4.35
   3',5'-Cyclic GMP + H2O => GMP + H+  (cytosol)
   Genes: WP_089227021.1

76. Linear diguanylate phosphodiesterase (LDGUNPD)
   H2O + 5-Phosphoguanylyl(3->5)guanosine => 2 GMP + H+  (cytosol)

77. Nucleoside-diphosphate kinase (ATP:GDP) (NDPK1), EC 2.7.4.6
   ATP + GDP <=> ADP + GTP  (cytosol)
   Genes: WP_089226925.1

78. Nucleoside-diphosphate kinase (ATP:UDP) (NDPK2), EC 2.7.4.6
   ATP + UDP <=> ADP + UTP  (cytosol)
   Genes: WP_089226925.1

79. Nucleoside triphosphate pyrophosphorylase (utp) (NTPP8), EC 3.6.1.8
   H2O + UTP => H+ + Diphosphate + UMP  (cytosol)
   Genes: WP_089222280.1

80. Ribonucleoside-triphosphate reductase (UTP) (flavodoxin) (RNTR4c)
   UTP + Flavodoxin (reduced) - obsolete => DUTP + H2O + Flavodoxin (oxidized) - obsolete  (cytosol)

81. Nicotinate-nucleotide adenylyltransferase (NNATr), EC 2.7.7.18
   ATP + H+ + Nicotinate D-ribonucleotide <=> Deamino-NAD+ + Diphosphate  (cytosol)
   Genes: nadD [WP_089226908_1]

82. 5'-nucleotidase (XMP) (NTD10pp), EC 3.1.3.5
   H2O + Xanthosine 5'-phosphate => Phosphate + Xanthosine  (periplasm)
   Genes: WP_089227698.1

83. 5'-nucleotidase (IMP) (NTD11pp), EC 3.1.3.5
   H2O + IMP => Inosine + Phosphate  (periplasm)
   Genes: WP_089227698.1

84. 5'-nucleotidase (UMP) (NTD2pp), EC 3.1.3.5
   H2O + UMP => Phosphate + Uridine  (periplasm)
   Genes: WP_089227698.1

85. 5'-nucleotidase (dCMP) (NTD3pp), EC 3.1.3.89
   DCMP + H2O => Deoxycytidine + Phosphate  (periplasm)
   Genes: WP_089227698.1

86. 5'-nucleotidase (CMP) (NTD4), EC 3.1.3.91
   CMP + H2O => Cytidine + Phosphate  (cytosol)
   Genes: WP_089221973.1

87. Cytidine deaminase (CYTD), EC 3.5.4.5
   Cytidine + H+ + H2O => Ammonium + Uridine  (cytosol)
   Genes: WP_089224342.1

88. ATP:cytidine 5'-phosphotransferase (CYTDK1), EC 2.7.1.48
   ATP + Cytidine => ADP + CMP + H+  (cytosol)
   Genes: WP_089221621.1 or WP_089221873.1

89. Cytidine kinase (GTP) (CYTDK2), EC 2.7.1.48
   Cytidine + GTP => CMP + GDP + H+  (cytosol)
   Genes: WP_089221621.1 or WP_089221873.1

90. 5'-nucleotidase (CMP) (NTD4pp), EC 3.1.3.91
   CMP + H2O => Cytidine + Phosphate  (periplasm)
   Genes: WP_089227698.1

91. 5'-nucleotidase (dTMP) (NTD5pp), EC 3.1.3.89
   DTMP + H2O => Phosphate + Thymidine  (periplasm)
   Genes: WP_089227698.1

92. 5'-nucleotidase (dAMP) (NTD6pp), EC 3.1.3.89
   DAMP + H2O => Deoxyadenosine + Phosphate  (periplasm)
   Genes: WP_089227698.1

93. 5'-nucleotidase (AMP) (NTD7), EC 3.1.3.5
   AMP + H2O => Adenosine + Phosphate  (cytosol)
   Genes: WP_089221973.1

94. Adenosine deaminase (ADA), EC 3.5.4.4
   Adenosine + H+ + H2O => Inosine + Ammonium  (cytosol)
   Genes: WP_089221489.1 or WP_089224337.1 or WP_089224918.1

95. Adenosine kinase (ADNK1), EC 2.7.1.74
   Adenosine + ATP => ADP + AMP + H+  (cytosol)
   Genes: WP_089221845.1 or WP_089226448.1

96. 5'-nucleotidase (AMP) (NTD7pp), EC 3.1.3.5
   AMP + H2O => Adenosine + Phosphate  (periplasm)
   Genes: WP_089227698.1

97. 5'-nucleotidase (dGMP) (NTD8pp), EC 3.1.3.89
   DGMP + H2O => Deoxyguanosine + Phosphate  (periplasm)
   Genes: WP_089227698.1

98. 5'-nucleotidase (GMP) (NTD9pp), EC 3.1.3.5
   GMP + H2O => Guanosine + Phosphate  (periplasm)
   Genes: WP_089227698.1

99. Nucleoside-triphosphatase (GTP) (NTP3), EC 3.6.5.6
   GTP + H2O => GDP + H+ + Phosphate  (cytosol)
   Genes: WP_089222913.1

100. Nucleoside triphosphate pyrophosphorylase (gtp) (NTPP2), EC 3.6.1.8
   GTP + H2O => GMP + H+ + Diphosphate  (cytosol)
   Genes: WP_089222280.1 or WP_089222790.1

101. Nucleoside triphosphate pyrophosphorylase (atp) (NTPP6), EC 3.6.1.8
   ATP + H2O => AMP + H+ + Diphosphate  (cytosol)
   Genes: WP_089222280.1

102. Nucleoside triphosphate tripolyhydrolase (NTPTP2)
   GTP + H2O => Guanosine + Inorganic triphosphate  (cytosol)
   Genes: WP_089221533.1

103. Ribonucleoside-diphosphate reductase (ADP) (RNDR1), EC 1.17.4.1
   ADP + Reduced thioredoxin => DADP + H2O + Oxidized thioredoxin  (cytosol)
   Genes: WP_089223473.1 or WP_089224446.1 or trxA [WP_089225436_1] or WP_089228386.1

104. Deoxyadenylate kinase (DADK), EC 2.7.4.3
   ATP + DAMP <=> ADP + DADP  (cytosol)
   Genes: WP_089225429.1 or WP_089226448.1

105. Nucleoside-diphosphate kinase (ATP:dADP) (NDPK8), EC 2.7.4.6
   ATP + DADP <=> ADP + DATP  (cytosol)
   Genes: WP_089226925.1

106. Nucleoside triphosphate pyrophosphorylase (datp) (NTPP5), EC 3.6.1.19
   DATP + H2O => DAMP + H+ + Diphosphate  (cytosol)
   Genes: WP_089222280.1

107. 5'-nucleotidase (dAMP) (NTD6), EC 3.1.3.89
   DAMP + H2O => Deoxyadenosine + Phosphate  (cytosol)
   Genes: WP_089221973.1

108. Deoxyadenosine deaminase (DADA), EC 3.5.4.4
   Deoxyadenosine + H+ + H2O => Deoxyinosine + Ammonium  (cytosol)
   Genes: WP_089221489.1 or WP_089224918.1

109. Ribonucleoside-diphosphate reductase (GDP) (RNDR2), EC 1.17.4.1
   GDP + Reduced thioredoxin => DGDP + H2O + Oxidized thioredoxin  (cytosol)
   Genes: WP_089223473.1 or WP_089224446.1 or trxA [WP_089225436_1] or WP_089228386.1

110. Deoxyguanylate kinase (dGMP:ATP) (DGK1), EC 2.7.4.8
   ATP + DGMP <=> ADP + DGDP  (cytosol)
   Genes: WP_089227790.1

111. Nucleoside-diphosphate kinase (ATP:dGDP) (NDPK5), EC 2.7.4.6
   ATP + DGDP <=> ADP + DGTP  (cytosol)
   Genes: WP_089226925.1

112. Nucleoside triphosphate pyrophosphorylase (dgtp) (NTPP1), EC 3.6.1.19
   DGTP + H2O => DGMP + H+ + Diphosphate  (cytosol)
   Genes: WP_089222280.1 or WP_089222790.1

113. 5'-nucleotidase (dGMP) (NTD8), EC 3.1.3.89
   DGMP + H2O => Deoxyguanosine + Phosphate  (cytosol)
   Genes: WP_089221973.1

114. Nucleoside triphosphate tripolyhydrolase (NTPTP1), EC 3.1.5.1
   DGTP + H2O => Deoxyguanosine + Inorganic triphosphate  (cytosol)
   Genes: WP_089221533.1

115. Ribonucleoside-diphosphate reductase (UDP) (RNDR4), EC 1.17.4.1
   Reduced thioredoxin + UDP => DUDP + H2O + Oxidized thioredoxin  (cytosol)
   Genes: WP_089223473.1 or WP_089224446.1 or trxA [WP_089225436_1] or WP_089228386.1

Genes: WP_089221973.1, WP_089222344.1, WP_089223158.1, WP_089226070.1, WP_089221489.1, WP_089224337.1, WP_089224918.1, WP_089228189.1, WP_089226448.1, WP_089224317.1, WP_089224478.1, WP_089221845.1, WP_089222155.1, WP_089223089.1, WP_089225728.1, WP_089226272.1, WP_089226752.1, WP_089226843.1, WP_089227759.1, WP_089225336.1, OIE69_RS18295, WP_089226421.1, WP_089224342.1, WP_089221621.1, WP_089221873.1, WP_089226297.1, WP_089225429.1, dcd, WP_089227790.1, WP_089222240.1, WP_089222742.1, WP_089223342.1, WP_089224315.1, WP_089225870.1, WP_089226056.1, WP_089227625.1, WP_089227695.1, WP_089225256.1, WP_089223059.1, WP_089229506.1, WP_018561843.1, WP_089222280.1, WP_089227760.1, WP_089226769.1, WP_089229316.1, WP_089222888.1, WP_089222890.1, hpt, WP_089226925.1, nadD, WP_089223373.1, WP_089224495.1, WP_089224984.1, WP_089227698.1, WP_089222913.1, WP_089222790.1, rdgB, WP_089224165.1, WP_089227720.1, WP_089228280.1, WP_089221533.1, WP_089227021.1, WP_089225244.1, OIE69_RS16760, WP_089226150.1, WP_037731795.1, WP_089228541.1, WP_089229136.1, WP_089223473.1, WP_089224446.1, trxA, WP_089228386.1, WP_089224341.1, WP_089226091.1, WP_089224939.1, WP_089225456.1, WP_089227782.1, WP_089225534.1, WP_089228915.1